A KEGG organism pathway
Organism: Silicimonas algicola (Prokaryotes > Bacteria > Alphaproteobacteria > Silicimonas)
Projected from a reference pathway through KEGG orthologs, so not all of it need apply to this organism.

## Genes
EF888_21265: DNA polymerase III subunit epsilon [K02342; EC 2.7.7.7]
EF888_12000: DNA polymerase III subunit alpha [K02337; EC 2.7.7.7]
EF888_18790: DNA polymerase III subunit gamma/tau [K02343; EC 2.7.7.7]
EF888_07095: DNA polymerase III subunit delta' [K02341; EC 2.7.7.7]
EF888_00880: DNA polymerase III subunit delta [K02340; EC 2.7.7.7]
EF888_11465: DNA polymerase III subunit chi [K02339; EC 2.7.7.7]
EF888_00015: DNA polymerase III subunit beta [K02338; EC 2.7.7.7]
EF888_16540: replicative DNA helicase [K02314; EC 5.6.2.3]
EF888_06335: DNA primase [K02316; EC 2.7.7.101]
ssb (EF888_03405): single-stranded DNA-binding protein [K03111]
EF888_00545: ribonuclease HI [K03469; EC 3.1.26.4]
EF888_00375: ribonuclease HII [K03470; EC 3.1.26.4]
polA (EF888_03860): DNA polymerase I [K02335; EC 2.7.7.7]
ligA (EF888_10540): NAD-dependent DNA ligase LigA [K01972; EC 6.5.1.2]

Name of this pathway: DNA replication - Silicimonas algicola
KEGG pathway salo03030
Class: Genetic Information Processing > Replication and repair
